# Cell wall organisation > sporopollenin > biosynthesis > tetraketide alpha-pyrone reductase (TKPR)

Organism: Calamus simplicifolius
Source: MapMan bin assignment (PLAZA 5.0)

Genes assigned to this bin (4):
CALSI_Maker00037333, CALSI_Maker00037332, CALSI_Maker00008541, CALSI_Maker00034826

Identifier: 21.8.1.6
Parent bin: Cell wall organisation > sporopollenin > biosynthesis
